2070688.3 (emmamglass/ProbioticsAndWomensHealth): Citrate cycle (TCA cycle)
Organism: Rubneribacter badeniensis
8 reactions and 58 genes.
The model file names no subsystems; reactions are grouped by the subsystem or pathway that their identifiers have in BiGG, VMH, KEGG or MetaCyc, so a group may be only a fragment of its pathway.
The model names genes by KEGG entries, such as ele:Elen_0124. These are probably homologs, not this organism's own genes.

1. Complex_II, EC 1.3.5.1
   Succinate + Q <=> Fumarate + QH2  (cytosol)
   Genes: ele:Elen_0124 or cbac:JI75_02075 or ele:Elen_0183 or baci:B1NLA3E_20375 or aeq:AEQU_0199 or sutt:SUTMEG_05210 or baci:B1NLA3E_20385 or eyy:EGYY_05730 or ica:Intca_3163 or tjr:TherJR_0234 or sfr:Sfri_2586 or ele:Elen_0977 or eyy:EGYY_26720 or ddt:AAY81_09740 or ddt:AAY81_06735 or ele:Elen_0629 or ele:Elen_0166 or ele:Elen_3021 or pxv:FXF36_03685 or ccu:Ccur_01750 or eyy:EGYY_27540 or cdrk:B9W14_21255 or eyy:EGYY_02970 or aeq:AEQU_1390 or cbac:JI75_04550 or ele:Elen_2930 or acel:acsn021_35790 or eyy:EGYY_06130 or ele:Elen_0125 or ele:Elen_2354 or eyy:EGYY_24610 or abae:CL176_00560 or ele:Elen_2698 or eyy:EGYY_10790 or ele:Elen_0486 or csep:CP523_07095 or ele:Elen_2796 or ele:Elen_0208 or fbl:Fbal_2117 or ele:Elen_0172 or aoz:HUE56_26080 or eyy:EGYY_20570 or eyy:EGYY_10800 or eyy:EGYY_05750 or eyy:EGYY_08670 or eyy:EGYY_08830 or cbac:JI75_02935 or eyy:EGYY_24050 or dsy:DSY2816 or baci:B1NLA3E_20380

2. Fumarate Hydratase, EC 4.2.1.2
   L-Malate <=> H2O + Fumarate  (cytosol)
   Genes: eyy:EGYY_10760 or ele:Elen_1144 or eyy:EGYY_10770 or ele:Elen_1143

3. Citrate Synthase, EC 2.3.3.1, 2.3.3.16, 2.3.3.3
   Oxaloacetate + H2O + Acetyl-CoA => Citrate + CoA + H+  (cytosol)
   Genes: ele:Elen_0085

4. Aconitate Hydratase, EC 4.2.1.3, 4.2.1.4
   Citrate <=> H2O + cis-Aconitate  (cytosol)
   Genes: gpa:GPA_30180

5. Aconitate Hydratase, Cytoplasmic, Putative / Citrate Hydro-Lyase/Aconitase, Putative, EC 4.2.1.3
   H2O + cis-Aconitate <=> Isocitrate  (cytosol)
   Genes: gpa:GPA_30180

6. Isocitrate:Nadp+ Oxidoreductase, EC 1.1.1.42
   Isocitrate + NADP <=> NADPH + H+ + Oxalosuccinate  (cytosol)
   Genes: eyy:EGYY_16370

7. IDH (ambiguous), EC 1.1.1.42, 4.1.1.-
   Oxalosuccinate + H+ => CO2 + 2-Oxoglutarate  (cytosol)
   Genes: eyy:EGYY_16370

8. Succinate Thiokinase, EC 6.2.1.5
   ATP + CoA + Succinate <=> ADP + Phosphate + Succinyl-CoA  (cytosol)
   Genes: dmu:Desmu_1054